Lipid metabolism > lipid trafficking > endoplasmic reticulum-plasma membrane lipid transfer
Brachypodium distachyon, MapMan bin assignment (PLAZA 5.0)

Identifier: 5.8.1
Parent bin: Lipid metabolism > lipid trafficking
Child terms with annotated genes: Lipid metabolism > lipid trafficking > endoplasmic reticulum-plasma membrane lipid transfer > lipid transfer protein (ORP3a) (1); Lipid metabolism > lipid trafficking > endoplasmic reticulum-plasma membrane lipid transfer > endoplasmic reticulum-plasma membrane tethering protein (SYTa/b/c) (3)

Lipid metabolism > lipid trafficking > endoplasmic reticulum-plasma membrane lipid transfer > lipid transfer protein (ORP3a) (1):
- LOC100831582 (oxysterol-binding protein-related protein 3B)

Lipid metabolism > lipid trafficking > endoplasmic reticulum-plasma membrane lipid transfer > endoplasmic reticulum-plasma membrane tethering protein (SYTa/b/c) (3):
LOC100836784 LOC100834146 LOC100824473
